Organism: Cardamine hirsuta
Source: MapMan bin assignment (PLAZA 5.0)

Aminodeoxychorismate synthase (1):
CARHR122030

Aminodeoxychorismate lyase (1):
CARHR271590

MapMan bin: Coenzyme metabolism > tetrahydrofolate metabolism > p-aminobenzoate biosynthesis
Identifier: 7.5.1
Parent bin: Coenzyme metabolism > tetrahydrofolate metabolism
Child terms with annotated genes: Coenzyme metabolism > tetrahydrofolate metabolism > p-aminobenzoate biosynthesis > aminodeoxychorismate synthase (1); Coenzyme metabolism > tetrahydrofolate metabolism > p-aminobenzoate biosynthesis > aminodeoxychorismate lyase (1)
